One subsystem of EMBL GEMs Methylobrevis pamukkalensis PK2, a genome-scale metabolic model of Methylobrevis pamukkalensis PK2: 8 reactions and 7 genes.
The model file names no subsystems; reactions are grouped by the subsystem or pathway that their identifiers have in BiGG, VMH, KEGG or MetaCyc, so a group may be only a fragment of its pathway.

1. Allantoinase, EC 3.5.2.5
   Allantoin + H2O → Allantoate + H+  (cytosol)
   Genes: WP_069306819.1

2. GLYCL 2, EC 2.1.2.10
   CO2 + 5,10-Methylenetetrahydrofolate + Nicotinamide adenine dinucleotide - reduced + Ammonium → Glycine + Nicotinamide adenine dinucleotide + 5,6,7,8-Tetrahydrofolate  (cytosol)
   Genes: WP_069306027.1 or WP_069306242.1

3. Carboxylic acid dissociation
   CO2 + H2O ⇌ Carbonic acid  (cytosol)
   Genes: WP_069305327.1

4. Nitric oxide dioxygenase, EC 1.14.12.17
   Nicotinamide adenine dinucleotide - reduced + 2 Nitric oxide + 2 O2 → H+ + Nicotinamide adenine dinucleotide + 2 Nitrate  (cytosol)
   Genes: WP_069306231.1

5. Ferredoxin-nitrate reductase, EC 1.7.7.2
   2 H+ + Nitrate + 2 Reduced ferredoxin → H2O + Nitrite + 2 Oxidized ferredoxin  (cytosol)
   Genes: WP_069306628.1

6. Nitric oxide dioxygenase, EC 1.14.12.17
   Nicotinamide adenine dinucleotide phosphate - reduced + 2 Nitric oxide + 2 O2 → H+ + Nicotinamide adenine dinucleotide phosphate + 2 Nitrate  (cytosol)
   Genes: WP_069306231.1

7. Nitrite Reductase (Menaquinole-8, periplasm)
   3 Menaquinol 8 [cytosol] + 2 H+ [periplasm] + Nitrite [periplasm] → 3 Menaquinone 8 [cytosol] + 2 H2O [periplasm] + Ammonium [periplasm]

8. Ureidoglycolate hydrolase, EC 3.5.3.19
   2 H+ + H2O + (-)-Ureidoglycolate → CO2 + Glyoxylate + 2 Ammonium  (cytosol)
   Genes: WP_069308054.1

Subsystem: Nitrogen metabolism